Organism: Triticum dicoccoides
Source: MapMan bin assignment (PLAZA 5.0)

CCT chaperonin complex (27):
LOC119340902 LOC119341889 TRIDC1AG030980 TRIDC7AG050140 LOC119329017 TRIDC1BG036450 LOC119288010 LOC119324828 TRIDC5AG050240 TRIDC7BG043680 LOC119291239 LOC119311431 LOC119275339 TRIDC7BG018200 LOC119285962 LOC119322160 TRIDC6AG053750 TRIDC7AG048360 TRIDC7AG027450 LOC119295907 LOC119315359 TRIDC4AG007470 TRIDC6BG062660 LOC119325677 LOC119331841
TRIDC1BG037650 LOC119318792

Prefoldin co-chaperone complex (17):
LOC119275233, LOC119303062, LOC119311741, LOC119327372, LOC119354536, LOC119356458, LOC119363753, LOC119365646, TRIDC1AG024960, TRIDC1BG029850, TRIDC2AG011560, TRIDC3AG015510, TRIDC4AG028780, TRIDC4AG065810, TRIDC5AG013240, TRIDC5AG045520, TRIDC5BG015310

Post-CCT pathway (14):
- LOC119271707 (tubulin-folding cofactor D-like)
- LOC119307196 (tubulin-folding cofactor A-like)
- LOC119315799 (protein PHOTOSYSTEM I ASSEMBLY 2, chloroplastic-like)
- LOC119321887 (tubulin-folding cofactor A-like)
- LOC119336552 (tubulin-folding cofactor D-like)
- LOC119357334 (tubulin-folding cofactor B-like)
- LOC119366641 (tubulin-folding cofactor B-like)
- TRIDC1AG001610
- TRIDC1AG062040
- TRIDC4AG055400
- TRIDC4BG053150
- TRIDC5AG002340
- TRIDC5AG004360
- TRIDC6AG057670

MapMan bin: Cytoskeleton organisation > actin and tubulin folding
Identifier: 20.3
Parent bin: Cytoskeleton organisation
Child terms with annotated genes: Cytoskeleton organisation > actin and tubulin folding > CCT chaperonin folding complex (27); Cytoskeleton organisation > actin and tubulin folding > Prefoldin co-chaperone complex (17); Cytoskeleton organisation > actin and tubulin folding > post-CCT Tubulin folding pathway (14)
